4-amino-4-deoxy-alpha-L-arabinose undecaprenyl phosphate biosynthesis in Gibbsiella quercinecans

Class: Glycolipid biosynthesis. Proteins placed by automatic annotation (unreviewed entries).

Sub-pathway: 4-amino-4-deoxy-alpha-L-arabinose undecaprenyl phosphate from UDP-4-deoxy-4-formamido-beta-L-arabinose and undecaprenyl phosphate
Step 1 of 2: undecaprenyl-phosphate 4-deoxy-4-formamido-L-arabinose transferase (EC 2.4.2.53). Genes: arnC (AWC35_22970, A0A250B7B1)
  UDP-4-deoxy-4-formamido-beta-L-arabinose + di-trans,octa-cis-undecaprenyl phosphate = 4-deoxy-4-formamido-alpha-L-arabinopyranosyl di-trans,octa-cis-undecaprenyl phosphate + UDP [RHEA:27722]
Step 2 of 2: 4-deoxy-4-formamido-L-arabinose-phosphoundecaprenol deformylase (EC 3.5.1.n3). Genes: arnD (AWC35_22980, A0A250B6T3)
  4-deoxy-4-formamido-alpha-L-arabinopyranosyl di-trans,octa-cis-undecaprenyl phosphate + H2O = 4-amino-4-deoxy-alpha-L-arabinopyranosyl di-trans,octa-cis-undecaprenyl phosphate + formate [RHEA:27734]
